One subsystem of Gut microbiome atlas model msp_0766, a genome-scale metabolic model of unclassified Oscillibacter (metagenomic species pangenome msp_0766): 13 reactions.
The model file names no subsystems; reactions are grouped by the subsystem or pathway that their identifiers have in BiGG, VMH, KEGG or MetaCyc, so a group may be only a fragment of its pathway.

1. 5,6,7,8-Tetrahydrofolate:NAD+ oxidoreductase, EC 1.5.1.3
   NADH + H+ + Dihydrofolate => NAD + Tetrahydrofolate  (cytosol)

2. Formate:tetrahydrofolate ligase (ADP-forming), EC 3.5.4.9, 6.3.4.3
   ATP + Formate + Tetrahydrofolate => ADP + Phosphate + 10-Formyltetrahydrofolate  (cytosol)

3. 5,10-Methenyltetrahydrofolate 5-hydrolase(decyclizing), EC 3.5.4.9, 6.3.4.3
   H2O + 5-10-Methenyltetrahydrofolate <=> H+ + 10-Formyltetrahydrofolate  (cytosol)

4. 10-Formyltetrahydrofolate:L-methionyl-tRNA N-formyltransferase, EC 2.1.2.9
   10-Formyltetrahydrofolate + L-Methionyl-tRNA => H+ + Tetrahydrofolate + N-Formylmethionyl-tRNA  (cytosol)

5. dihydrofolate reductase, EC 1.5.1.3
   2 NADP + Tetrahydrofolate => 2 NADPH + 2 H+ + Folate  (cytosol)

6. 5,6,7,8-Tetrahydrofolate:NAD+ oxidoreductase, EC 1.5.1.3
   2 NAD + Tetrahydrofolate <=> 2 NADH + 2 H+ + Folate  (cytosol)

7. 5,6,7,8-Tetrahydrofolate:NADP+ oxidoreductase, EC 1.5.1.3
   NADPH + H+ + Dihydrofolate => NADP + Tetrahydrofolate  (cytosol)

8. 5,10-methylenetetrahydrofolate:NADP+ oxidoreductase, EC 1.5.1.5
   NADP + 5-10-Methylenetetrahydrofolate <=> NADPH + 5-10-Methenyltetrahydrofolate  (cytosol)

9. rxn03005, EC 2.1.2.2
   H2O + 5-10-Methenyltetrahydrofolate + GAR => 2 H+ + Tetrahydrofolate + N-Formyl-GAR  (cytosol)

10. Dihydrofolate:NAD+ oxidoreductase, EC 1.5.1.3
   NAD + Dihydrofolate => NADH + H+ + Folate  (cytosol)

11. Dihydrofolate:NADP+ oxidoreductase, EC 1.5.1.3
   NADP + Dihydrofolate => NADPH + H+ + Folate  (cytosol)

12. 5-Formyltetrahydrofolate cyclo-ligase (ADP-forming), EC 6.3.3.2
   ATP + 5-Formyltetrahydrofolate => ADP + Phosphate + 5-10-Methenyltetrahydrofolate  (cytosol)

13. 5-methyltetrahydrofolate:NAD+ oxidoreductase, EC 1.5.1.20
   NADH + H+ + 5-10-Methylenetetrahydrofolate => NAD + 5-Methyltetrahydrofolate  (cytosol)

Subsystem: One carbon pool by folate